Cellular respiration > pyruvate oxidation > mitochondrial pyruvate dehydrogenase complex > component E1 heterodimer > subunit beta
Eucalyptus grandis, MapMan bin assignment (PLAZA 5.0)

Identifier: 2.2.1.1.2
Parent bin: Cellular respiration > pyruvate oxidation > mitochondrial pyruvate dehydrogenase complex > component E1 heterodimer

Genes assigned to this bin (2):
- Eucgr.H03385
- LOC104449441 (pyruvate dehydrogenase E1 component subunit beta-1, mitochondrial)
